Organism: Brassica rapa
Source: MapMan bin assignment (PLAZA 5.0)

Genes assigned to this bin (11):
BraA01t00093Z, BraA02t07044Z, BraA02t09313Z, BraA03t09795Z, BraA03t09822Z, BraA04t16466Z, BraA07t30515Z, BraA09t36551Z, BraA09t37596Z, BraA10t44770Z, BraA10t44771Z

MapMan bin: Chromatin organisation > chromatin structure > DNA wrapping > histone (H3)
Identifier: 12.1.1.3
Parent bin: Chromatin organisation > chromatin structure > DNA wrapping
